Vitamin B6 metabolism - Aerophototrophica crusticola
KEGG pathway acru00750
Organism: Aerophototrophica crusticola (Prokaryotes > Bacteria > Alphaproteobacteria > Aerophototrophica)
Genes are placed on KEGG's reference pathway by orthology. The organism may not use every step.
Only part of this genome's gene assignments is listed here.
Class: Metabolism > Metabolism of cofactors and vitamins

Reactions:
  2-Oxo-3-hydroxy-4-phosphobutanoate <=> O-Phospho-4-hydroxy-L-threonine. O-Phospho-4-hydroxy-L-threonine + 2-Oxoglutarate <=> 2-Oxo-3-hydroxy-4-phosphobutanoate + L-Glutamate (R05085, EC 2.6.1.52). Catalysed by phosphoserine aminotransferase: HHL28_11205.
  O-Phospho-4-hydroxy-L-threonine => 2-Amino-3-oxo-4-phosphonooxybutyrate. O-Phospho-4-hydroxy-L-threonine + NAD+ <=> 2-Amino-3-oxo-4-phosphonooxybutyrate + NADH + H+ (R05681, EC 1.1.1.262). Catalysed by 4-hydroxythreonine-4-phosphate dehydrogenase: pdxA (HHL28_04350).
  2-Amino-3-oxo-4-phosphonooxybutyrate => 3-Amino-2-oxopropyl phosphate. 2-Amino-3-oxo-4-phosphonooxybutyrate <=> 3-Amino-2-oxopropyl phosphate + CO2 (R07406, EC 1.1.1.262). Catalysed by 4-hydroxythreonine-4-phosphate dehydrogenase: pdxA.
  Pyridoxal => Pyridoxal phosphate. ATP + Pyridoxal <=> ADP + Pyridoxal phosphate (R00174, EC 2.7.1.35). Catalysed by pyridoxine kinase: pdxY (HHL28_12680).
  Pyridoxine => Pyridoxine phosphate. ATP + Pyridoxine <=> ADP + Pyridoxine phosphate (R01909, EC 2.7.1.35). Catalysed by pyridoxine kinase: pdxY.
  Pyridoxamine => Pyridoxamine phosphate. ATP + Pyridoxamine <=> ADP + Pyridoxamine phosphate (R02493, EC 2.7.1.35). Catalysed by pyridoxine kinase: pdxY.
